Purine and Pyrimidine Biosynthesis in Millisia brevis NBRC 105863
Subsystem of EMBL GEMs Millisia brevis NBRC 105863, a genome-scale metabolic model of Millisia brevis NBRC 105863. It holds 22 reactions and 26 genes.
The model file names no subsystems; reactions are grouped by the subsystem or pathway that their identifiers have in BiGG, VMH, KEGG or MetaCyc, so a group may be only a fragment of its pathway.

1. Adenylosuccinate synthase (ADSS), EC 6.3.4.4
   L-Aspartate + GTP + IMP → N6-(1,2-Dicarboxyethyl)-AMP + GDP + 2 H+ + Phosphate  (cytosol)
   Genes: WP_066911404.1

2. Adenylsuccinate lyase (ADSL1r), EC 4.3.2.2
   N6-(1,2-Dicarboxyethyl)-AMP ⇌ AMP + Fumarate  (cytosol)
   Genes: WP_066909639.1

3. Adenylosuccinate lyase (ADSL2r), EC 4.3.2.2
   (S)-2-[5-Amino-1-(5-phospho-D-ribosyl)imidazole-4-carboxamido]succinate ⇌ 5-Amino-1-(5-Phospho-D-ribosyl)imidazole-4-carboxamide + Fumarate  (cytosol)
   Genes: WP_066909639.1

4. Phosphoribosylaminoimidazolecarboxamide formyltransferase (AICART), EC 2.1.2.3
   10-Formyltetrahydrofolate + 5-Amino-1-(5-Phospho-D-ribosyl)imidazole-4-carboxamide ⇌ 5-Formamido-1-(5-phospho-D-ribosyl)imidazole-4-carboxamide + 5,6,7,8-Tetrahydrofolate  (cytosol)
   Genes: WP_066909021.1

5. IMP cyclohydrolase (IMPC), EC 3.5.4.10
   H2O + IMP ⇌ 5-Formamido-1-(5-phospho-D-ribosyl)imidazole-4-carboxamide  (cytosol)
   Genes: WP_066909021.1

6. Phosphoribosylglycinamide formyltransferase (GARFT), EC 2.1.2.2
   10-Formyltetrahydrofolate + N1-(5-Phospho-D-ribosyl)glycinamide ⇌ N2-Formyl-N1-(5-phospho-D-ribosyl)glycinamide + H+ + 5,6,7,8-Tetrahydrofolate  (cytosol)
   Genes: WP_084351873.1

7. Phosphoribosylformylglycinamidine synthase (PRFGS), EC 6.3.5.3
   ATP + N2-Formyl-N1-(5-phospho-D-ribosyl)glycinamide + L-Glutamine + H2O → ADP + 2-(Formamido)-N1-(5-phospho-D-ribosyl)acetamidine + L-Glutamate + H+ + Phosphate  (cytosol)
   Genes: WP_066911022.1 and WP_066911066.1

8. Phosphoribosylaminoimidazole synthase (PRAIS), EC 6.3.3.1
   ATP + 2-(Formamido)-N1-(5-phospho-D-ribosyl)acetamidine → ADP + 5-amino-1-(5-phospho-D-ribosyl)imidazole + 2 H+ + Phosphate  (cytosol)
   Genes: WP_066911001.1

9. Aspartate carbamoyltransferase (ASPCT), EC 2.1.3.2
   L-Aspartate + Carbamoyl phosphate → N-Carbamoyl-L-aspartate + H+ + Phosphate  (cytosol)
   Genes: WP_066903784.1

10. Dihydroorotase (DHORTS), EC 3.5.2.3
   (S)-Dihydroorotate + H2O ⇌ N-Carbamoyl-L-aspartate + H+  (cytosol)
   Genes: WP_084350892.1

11. CTP synthase (glutamine) (CTPS2), EC 6.3.4.2
   ATP + L-Glutamine + H2O + UTP → ADP + CTP + L-Glutamate + 2 H+ + Phosphate  (cytosol)
   Genes: WP_066906796.1

12. Dihydoorotic acid dehydrogenase (quinone8) (DHORD2)
   (S)-Dihydroorotate + Ubiquinone-8 → Orotate + Ubiquinol-8  (cytosol)
   Genes: WP_084350737.1

13. Orotate phosphoribosyltransferase (ORPT), EC 2.4.2.10
   Orotidine 5'-phosphate + Diphosphate ⇌ Orotate + 5-Phospho-alpha-D-ribose 1-diphosphate  (cytosol)
   Genes: WP_066913575.1

14. Glutamine phosphoribosyldiphosphate amidotransferase (GLUPRT), EC 2.4.2.14
   L-Glutamine + H2O + 5-Phospho-alpha-D-ribose 1-diphosphate → L-Glutamate + Diphosphate + 5-Phospho-beta-D-ribosylamine  (cytosol)
   Genes: WP_066911003.1 or WP_066913029.1

15. Phosphoribosylglycinamide synthase (PRAGSr), EC 6.3.4.13
   ATP + Glycine + 5-Phospho-beta-D-ribosylamine ⇌ ADP + N1-(5-Phospho-D-ribosyl)glycinamide + H+ + Phosphate  (cytosol)
   Genes: WP_066909645.1 or WP_084351239.1

16. GAR transformylase-T (GART), EC 2.1.2.-
   ATP + Formate + N1-(5-Phospho-D-ribosyl)glycinamide → ADP + N2-Formyl-N1-(5-phospho-D-ribosyl)glycinamide + H+ + Phosphate  (cytosol)
   Genes: WP_066908384.1

17. Dihydroorotic acid (menaquinone-8) (DHORD5)
   (S)-Dihydroorotate + Menaquinone 8 → Menaquinol 8 + Orotate  (cytosol)
   Genes: WP_084350737.1

18. IMP dehydrogenase (IMPD), EC 1.1.1.205
   H2O + IMP + Nicotinamide adenine dinucleotide → H+ + Nicotinamide adenine dinucleotide - reduced + Xanthosine 5'-phosphate  (cytosol)
   Genes: WP_066903468.1 or (WP_066905366.1 and WP_066905665.1 and WP_066906704.1)

19. GMP synthase (GMPS), EC 6.3.5.2
   ATP + Ammonium + Xanthosine 5'-phosphate → AMP + GMP + 2 H+ + Diphosphate  (cytosol)
   Genes: WP_066908122.1

20. GMP synthase (GMPS2), EC 6.3.5.2
   ATP + L-Glutamine + H2O + Xanthosine 5'-phosphate → AMP + L-Glutamate + GMP + 2 H+ + Diphosphate  (cytosol)
   Genes: WP_066905370.1 or WP_066908122.1 or WP_084351268.1

21. Orotidine-5'-phosphate decarboxylase (OMPDC), EC 4.1.1.23
   H+ + Orotidine 5'-phosphate → CO2 + UMP  (cytosol)
   Genes: WP_066903776.1

22. Phosphoribosylaminoimidazolesuccinocarboxamide synthase (PRASCSi), EC 6.3.2.6
   5-amino-1-(5-phospho-D-ribosyl)imidazole-4-carboxylate + L-Aspartate + ATP → (S)-2-[5-Amino-1-(5-phospho-D-ribosyl)imidazole-4-carboxamido]succinate + ADP + H+ + Phosphate  (cytosol)
   Genes: WP_066909627.1